Predicted complex FAM219A-GPR37
Organism: Homo sapiens
Complex Portal accession: CPX-14989

Components:
1. GPR37 (Prosaposin receptor GPR37, UniProt O15354)
2. FAM219A (Protein FAM219A, UniProt Q8IW50)

hu.MAP: huMAP3_11327.1
Evidence: machine learning method evidence used in automatic assertion (ECO:0008004)